Organism: Lonicera japonica
Source: MapMan bin assignment (PLAZA 5.0)

Phosphatidate (28):
Lj1A1125T61, Lj1A14T75, Lj1A338G11, Lj1A737T47, Lj1A854T36, Lj1A968G51, Lj1C618T7, Lj2A1209G25, Lj2A231G41, Lj2A378T27, Lj2A77T28, Lj2C508G8, Lj2C612G7, Lj3A955G36, Lj4C45G2, Lj5C200G17, Lj6A796T84, Lj7A459G62, Lj7A469G53, Lj7A511G75, Lj7A577T34, Lj7C596G5, Lj8A118T38, Lj8A81T82, Lj9A405T66,
Lj9C470G10, Lj9C730T8, Lju41A28T114

Diacylglycerol (9):
Lj2A438T60, Lj5A153T50, Lj3C879T8, Lj2C213T3, Lj2C456G10, Lj4A205T21, Lj6A752T41, Lj6C752T9, Lj3P980T19

Triacylglycerol (7):
Lj7C679G4, Lj5A39G21, Lj7C682G11, Lj4C245T10, Lj4C291G3, Lj4A244G2, Lj1A218T45

Phosphatidylethanolamine (18):
Lj1A297G59, Lj1C290G6, Lj1C297T8, Lj2A220G36, Lj2A220G37, Lj2A53G26, Lj2C593G1, Lj2P592T23, Lj2P647T17, Lj4A783T77, Lj4A854T13, Lj4A880G51, Lj4C43T11, Lj5C243T9, Lj5C708G6, Lj7A630G51, Lj7C371G11, Lj9C575T5

Phosphatidylcholine (18):
Lj1A1043T29, Lj1C1148T3, Lj2A195T69, Lj2C422G3, Lj2C593G1, Lj2P592T23, Lj4A309T69, Lj4A704T61, Lj4A854T13, Lj5A157T57, Lj5A47T40, Lj5A72T20, Lj5A81T88, Lj5C80T7, Lj7A385T60, Lj8A134G74, Lj8A238G58, Lj9A500T78

Phosphatidylserine (1):
Lj6A750T93

Phosphatidylglycerol (12):
Lj1A625T29, Lj1A880T63, Lj1A927T58, Lj1C1239G2, Lj2C262T11, Lj4A369T15, Lj7A535G33, Lj7A543G32, Lj7A668T75, Lj8A271G24, Lj8A93T69, Lj9P419T25

Cardiolipin (2):
Lj1A1228T73 Lj4C791T8

MapMan bin: Lipid metabolism > glycerolipid biosynthesis
Identifier: 5.2
Parent bin: Lipid metabolism
Child terms with annotated genes: Lipid metabolism > glycerolipid biosynthesis > phosphatidate (28); Lipid metabolism > glycerolipid biosynthesis > diacylglycerol (9); Lipid metabolism > glycerolipid biosynthesis > triacylglycerol (7); Lipid metabolism > glycerolipid biosynthesis > phosphatidylethanolamine (18); Lipid metabolism > glycerolipid biosynthesis > phosphatidylcholine (18); Lipid metabolism > glycerolipid biosynthesis > phosphatidylserine (1); Lipid metabolism > glycerolipid biosynthesis > phosphatidylglycerol (12); Lipid metabolism > glycerolipid biosynthesis > cardiolipin (2)
